(S)-allantoin degradation in Acer yangbiense

Class: Nitrogen metabolism. Proteins placed by automatic annotation (unreviewed entries).

Sub-pathway: allantoate from (S)-allantoin
Step 1 of 1: allantoinase (EC 3.5.2.5). Genes: EZV62_026668 (A0A5C7GRE1)
  (S)-allantoin + H2O = allantoate + H(+) [RHEA:17029]
